Protein translocation > nucleus > nucleocytoplasmic transport > nuclear pore complex (NPC) > outer ring > scaffold nucleoporin (NUP43)
Zea mays, MapMan bin assignment (PLAZA 5.0)

Identifier: 23.5.1.1.1.6
Parent bin: Protein translocation > nucleus > nucleocytoplasmic transport > nuclear pore complex (NPC) > outer ring

Genes assigned to this bin (1):
- LOC118476916 (nuclear pore complex protein NUP43)
